MapMan bin: RNA processing > RNA modification > tRNA methylation > tRNA adenosine-methyltransferase (TRM13)
Species: Davidia involucrata
Database: MapMan bin assignment (PLAZA 5.0)
Identifier: 16.5.7.12
Parent bin: RNA processing > RNA modification > tRNA methylation

Genes assigned to this bin (1):
- Dinv33158
